# Vesicle trafficking > Golgi-ER retrograde trafficking > vesicle tethering > DSL1 tethering complex > component MIP2

Organism: Oryza alta
Source: MapMan bin assignment (PLAZA 5.0)

Genes assigned to this bin (2):
- GWHGAZTO066050
- GWHGAZTO014156

Identifier: 22.2.3.2.3
Parent bin: Vesicle trafficking > Golgi-ER retrograde trafficking > vesicle tethering > DSL1 tethering complex
